A KEGG organism pathway
Organism: Streptomyces hundungensis (Prokaryotes > Bacteria > Actinomycetota > Streptomyces)
Projected from a reference pathway through KEGG orthologs, so not all of it need apply to this organism.

Reaction sequence 1 (genes listed for only part of it):
Step 1: L-Leucine <=> 4-Methyl-2-oxopentanoate. L-Leucine + 2-Oxoglutarate <=> 4-Methyl-2-oxopentanoate + L-Glutamate (R01090, EC 2.6.1.42). Catalysed by branched-chain amino acid aminotransferase: ilvE_1 (DWB77_02371), ilvE_2 (DWB77_06207).
Step 2: 4-Methyl-2-oxopentanoate + Enzyme N6-(lipoyl)lysine => [Dihydrolipoyllysine-residue (2-methylpropanoyl)transferase] S-(3-methylbutanoyl)dihydrolipoyllysine. 4-Methyl-2-oxopentanoate + Thiamin diphosphate <=> 3-Methyl-1-hydroxybutyl-ThPP + CO2 (R07601, EC 1.2.4.4). Catalysed by 2-oxoisovalerate dehydrogenase E1 component subunit alpha: bkdA_1 (DWB77_03963), bkdA_2 (DWB77_03977); 2-oxoisovalerate dehydrogenase E1 component subunit beta: bkdB_1 (DWB77_03964), bkdB_2 (DWB77_03978). Then: 3-Methyl-1-hydroxybutyl-ThPP + Enzyme N6-(lipoyl)lysine <=> [Dihydrolipoyllysine-residue (2-methylpropanoyl)transferase] S-(3-methylbutanoyl)dihydrolipoyllysine + Thiamin diphosphate (R07602, EC 1.2.4.4). Catalysed by 2-oxoisovalerate dehydrogenase E1 component subunit alpha: bkdA_1, bkdA_2; 2-oxoisovalerate dehydrogenase E1 component subunit beta: bkdB_1, bkdB_2.
Step 3: [Dihydrolipoyllysine-residue (2-methylpropanoyl)transferase] S-(3-methylbutanoyl)dihydrolipoyllysine => 3-Methylbutanoyl-CoA + Enzyme N6-(dihydrolipoyl)lysine. 3-Methylbutanoyl-CoA + Enzyme N6-(dihydrolipoyl)lysine <=> CoA + [Dihydrolipoyllysine-residue (2-methylpropanoyl)transferase] S-(3-methylbutanoyl)dihydrolipoyllysine (R04097, EC 2.3.1.168). Catalysed by 2-oxoisovalerate dehydrogenase E2 component (dihydrolipoyl transacylase): pdhC_1 (DWB77_03965), pdhC_2 (DWB77_03979).
Step 4: Enzyme N6-(dihydrolipoyl)lysine => Enzyme N6-(lipoyl)lysine. Enzyme N6-(dihydrolipoyl)lysine + NAD+ <=> Enzyme N6-(lipoyl)lysine + NADH + H+ (R07618, EC 1.8.1.4). Catalysed by dihydrolipoyl dehydrogenase: lpd_2 (DWB77_01811), pdhD (DWB77_05546).
Step 5: From the product of step 3: 3-Methylbutanoyl-CoA => 3-Methylcrotonyl-CoA. 3-Methylbutanoyl-CoA + FAD <=> 3-Methylcrotonyl-CoA + FADH2 (R04095, EC 1.3.8.7). Catalysed by acyl-CoA dehydrogenase: mmgC_1 (DWB77_00856), DWB77_01870, bbsG (DWB77_06036), DWB77_07008.
Step 6: 3-Methylcrotonyl-CoA => 3-Methylglutaconyl-CoA. ATP + 3-Methylcrotonyl-CoA + HCO3- <=> ADP + Orthophosphate + 3-Methylglutaconyl-CoA (R04138, EC 6.4.1.4). Catalysed by 3-methylcrotonyl-CoA carboxylase alpha subunit: accA1_2 (DWB77_04915); 3-methylcrotonyl-CoA carboxylase beta subunit: DWB77_04916.
Step 7: 3-Methylglutaconyl-CoA <=> (S)-3-Hydroxy-3-methylglutaryl-CoA. Reaction R02085. No gene is listed for this step.
Step 8: (S)-3-Hydroxy-3-methylglutaryl-CoA => Acetoacetate. (S)-3-Hydroxy-3-methylglutaryl-CoA <=> Acetyl-CoA + Acetoacetate (R01360, EC 4.1.3.4). Catalysed by hydroxymethylglutaryl-CoA lyase: yngG (DWB77_04914).

Reaction sequence 2:
Step 1: Propanoyl-CoA => (S)-Methylmalonyl-CoA. ATP + Propanoyl-CoA + HCO3- <=> ADP + Orthophosphate + (S)-Methylmalonyl-CoA (R01859, EC 6.4.1.3). Catalysed by acetyl-CoA/propionyl-CoA/long-chain acyl-CoA carboxylase, biotin carboxylase, biotin carboxyl carrier protein: accC (DWB77_02994); propionyl-CoA/long-chain acyl-CoA carboxylase carboxyl transferase subunit: accD5_1 (DWB77_02989); acyl-CoA carboxylase epsilon subunit: DWB77_02990.
Step 2: (S)-Methylmalonyl-CoA <=> (R)-Methylmalonyl-CoA. (R)-Methylmalonyl-CoA <=> (S)-Methylmalonyl-CoA (R02765, EC 5.1.99.1). Catalysed by methylmalonyl-CoA/ethylmalonyl-CoA epimerase: cetB (DWB77_02523).
Step 3: (R)-Methylmalonyl-CoA <=> Succinyl-CoA (R00833, EC 5.4.99.2). Catalysed by methylmalonyl-CoA mutase, N-terminal domain: scpA_3 (DWB77_03048).

Further reactions:
  3-Methyl-2-oxobutanoic acid + Thiamin diphosphate => 2-Methyl-1-hydroxypropyl-ThPP. 3-Methyl-2-oxobutanoic acid + Thiamin diphosphate <=> 2-Methyl-1-hydroxypropyl-ThPP + CO2 (R07599, EC 1.2.4.4). Catalysed by 2-oxoisovalerate dehydrogenase E1 component subunit alpha: bkdA_1, bkdA_2; 2-oxoisovalerate dehydrogenase E1 component subunit beta: bkdB_1, bkdB_2.
  2-Methyl-1-hydroxypropyl-ThPP + Enzyme N6-(lipoyl)lysine <=> [Dihydrolipoyllysine-residue (2-methylpropanoyl)transferase] S-(2-methylpropanoyl)dihydrolipoyllysine + Thiamin diphosphate (R07600, EC 1.2.4.4). Catalysed by 2-oxoisovalerate dehydrogenase E1 component subunit alpha: bkdA_1, bkdA_2; 2-oxoisovalerate dehydrogenase E1 component subunit beta: bkdB_1, bkdB_2.
  (S)-3-Methyl-2-oxopentanoic acid + Thiamin diphosphate => 2-Methyl-1-hydroxybutyl-ThPP. (S)-3-Methyl-2-oxopentanoic acid + Thiamin diphosphate <=> 2-Methyl-1-hydroxybutyl-ThPP + CO2 (R07603, EC 1.2.4.4). Catalysed by 2-oxoisovalerate dehydrogenase E1 component subunit alpha: bkdA_1, bkdA_2; 2-oxoisovalerate dehydrogenase E1 component subunit beta: bkdB_1, bkdB_2.
  Enzyme N6-(lipoyl)lysine + 2-Methyl-1-hydroxybutyl-ThPP => [Dihydrolipoyllysine-residue (2-methylpropanoyl)transferase] S-(2-methylbutanoyl)dihydrolipoyllysine + Thiamin diphosphate. 2-Methyl-1-hydroxybutyl-ThPP + Enzyme N6-(lipoyl)lysine <=> [Dihydrolipoyllysine-residue (2-methylpropanoyl)transferase] S-(2-methylbutanoyl)dihydrolipoyllysine + Thiamin diphosphate (R07604, EC 1.2.4.4). Catalysed by 2-oxoisovalerate dehydrogenase E1 component subunit alpha: bkdA_1, bkdA_2; 2-oxoisovalerate dehydrogenase E1 component subunit beta: bkdB_1, bkdB_2.
  [Dihydrolipoyllysine-residue (2-methylpropanoyl)transferase] S-(2-methylbutanoyl)dihydrolipoyllysine => (S)-2-Methylbutanoyl-CoA + Enzyme N6-(dihydrolipoyl)lysine. (S)-2-Methylbutanoyl-CoA + Enzyme N6-(dihydrolipoyl)lysine <=> CoA + [Dihydrolipoyllysine-residue (2-methylpropanoyl)transferase] S-(2-methylbutanoyl)dihydrolipoyllysine (R03174, EC 2.3.1.168). Catalysed by 2-oxoisovalerate dehydrogenase E2 component (dihydrolipoyl transacylase): pdhC_1, pdhC_2.
  (S)-2-Methylbutanoyl-CoA => 2-Methylbut-2-enoyl-CoA. (S)-2-Methylbutanoyl-CoA + Acceptor <=> 2-Methylbut-2-enoyl-CoA + Reduced acceptor (R03172, EC 1.3.8.5, 1.3.8.7). Catalysed by acyl-CoA dehydrogenase: mmgC_1, DWB77_01870, bbsG, DWB77_07008; short-chain 2-methylacyl-CoA dehydrogenase: mmgC_5 (DWB77_04913).
  2-Methylbut-2-enoyl-CoA => (2S,3S)-3-Hydroxy-2-methylbutanoyl-CoA. (2S,3S)-3-Hydroxy-2-methylbutanoyl-CoA <=> 2-Methylbut-2-enoyl-CoA + H2O (R04204, EC 4.2.1.17). Catalysed by enoyl-CoA hydratase: crt_1 (DWB77_02439); 3-hydroxyacyl-CoA dehydrogenase / enoyl-CoA hydratase / 3-hydroxybutyryl-CoA epimerase: fadJ_1 (DWB77_01436).
  (2S,3S)-3-Hydroxy-2-methylbutanoyl-CoA <=> 2-Methylacetoacetyl-CoA. (2S,3S)-3-Hydroxy-2-methylbutanoyl-CoA + NAD+ <=> 2-Methylacetoacetyl-CoA + NADH + H+ (R04203, EC 1.1.1.35). Catalysed by 3-hydroxyacyl-CoA dehydrogenase / enoyl-CoA hydratase / 3-hydroxybutyryl-CoA epimerase: fadJ_1.
  2-Methylacetoacetyl-CoA => Propanoyl-CoA + Acetyl-CoA. Propanoyl-CoA + Acetyl-CoA <=> CoA + 2-Methylacetoacetyl-CoA (R00927, EC 2.3.1.16). Catalysed by acetyl-CoA acyltransferase: paaJ (DWB77_01848), fadA5_1 (DWB77_05377), pcaF_2 (DWB77_05397), fadA5_2 (DWB77_05709).
  Acetyl-CoA <=> Acetoacetyl-CoA. 2 Acetyl-CoA <=> CoA + Acetoacetyl-CoA (R00238, EC 2.3.1.16, 2.3.1.9). Catalysed by acetyl-CoA C-acetyltransferase: fadA_1 (DWB77_01437), DWB77_02522, thlA (DWB77_04593), DWB77_06664, DWB77_06860; acetyl-CoA acyltransferase: paaJ, fadA5_1, pcaF_2, fadA5_2.
  [Dihydrolipoyllysine-residue (2-methylpropanoyl)transferase] S-(2-methylpropanoyl)dihydrolipoyllysine => 2-Methylpropanoyl-CoA + Enzyme N6-(dihydrolipoyl)lysine. 2-Methylpropanoyl-CoA + Enzyme N6-(dihydrolipoyl)lysine <=> CoA + [Dihydrolipoyllysine-residue (2-methylpropanoyl)transferase] S-(2-methylpropanoyl)dihydrolipoyllysine (R02662, EC 2.3.1.168). Catalysed by 2-oxoisovalerate dehydrogenase E2 component (dihydrolipoyl transacylase): pdhC_1, pdhC_2.
  2-Methylpropanoyl-CoA => 2-Methylprop-2-enoyl-CoA. 2-Methylpropanoyl-CoA + Acceptor <=> 2-Methylprop-2-enoyl-CoA + Reduced acceptor (R02661, EC 1.3.8.5, 1.3.8.7). Catalysed by acyl-CoA dehydrogenase: mmgC_1, DWB77_01870, bbsG, DWB77_07008; short-chain 2-methylacyl-CoA dehydrogenase: mmgC_5.
  2-Methylprop-2-enoyl-CoA => (S)-3-Hydroxyisobutyryl-CoA. 2-Methylprop-2-enoyl-CoA + H2O <=> (S)-3-Hydroxyisobutyryl-CoA (R04224, EC 4.2.1.17). Catalysed by enoyl-CoA hydratase: crt_1; 3-hydroxyacyl-CoA dehydrogenase / enoyl-CoA hydratase / 3-hydroxybutyryl-CoA epimerase: fadJ_1.
  (S)-Methylmalonate semialdehyde => Methylmalonate. (S)-Methylmalonate semialdehyde + NAD+ + H2O <=> Methylmalonate + NADH + H+ (R03869, EC 1.2.1.3). Catalysed by aldehyde dehydrogenase (NAD+): aldA (DWB77_03006), yfmT (DWB77_03507), geoB (DWB77_05385), ald_3 (DWB77_06017), alkH (DWB77_06964).
  Methylmalonate => (R)-Methylmalonyl-CoA. Methylmalonate + CoA + ATP <=> (R)-Methylmalonyl-CoA + AMP + Diphosphate (R03383, EC 6.2.1.-). Catalysed by malonyl-CoA/methylmalonyl-CoA synthetase: lcfB_4 (DWB77_05285).
  3-Methylcrotonyl-CoA <=> 3-Hydroxyisovaleryl-CoA. 3-Hydroxyisovaleryl-CoA <=> 3-Methylcrotonyl-CoA + H2O (R04137, EC 4.2.1.17). Catalysed by enoyl-CoA hydratase: crt_1; 3-hydroxyacyl-CoA dehydrogenase / enoyl-CoA hydratase / 3-hydroxybutyryl-CoA epimerase: fadJ_1.
  Acetoacetate => Acetoacetyl-CoA. ATP + Acetoacetate + CoA <=> AMP + Diphosphate + Acetoacetyl-CoA (R01357, EC 6.2.1.16). Catalysed by acetoacetyl-CoA synthetase: acsA_2 (DWB77_06361).
  L-Valine <=> 3-Methyl-2-oxobutanoic acid. L-Valine + 2-Oxoglutarate <=> 3-Methyl-2-oxobutanoic acid + L-Glutamate (R01214, EC 2.6.1.42). Catalysed by branched-chain amino acid aminotransferase: ilvE_1, ilvE_2.
  L-Valine <=> 3-Methyl-2-oxobutanoic acid. L-Valine + H2O + NAD+ <=> 3-Methyl-2-oxobutanoic acid + Ammonia + NADH + H+ (R01434, EC 1.4.1.23). Catalysed by valine dehydrogenase (NAD+): vdh (DWB77_03731).
  2-Methyl-3-oxopropanoate => Propanoyl-CoA. 2-Methyl-3-oxopropanoate + CoA + NAD+ <=> Propanoyl-CoA + CO2 + NADH + H+ (R00922, EC 1.2.1.27). Catalysed by malonate-semialdehyde dehydrogenase (acetylating) / methylmalonate-semialdehyde dehydrogenase: bauC (DWB77_04958).
  L-Isoleucine <=> (S)-3-Methyl-2-oxopentanoic acid. L-Isoleucine + 2-Oxoglutarate <=> (S)-3-Methyl-2-oxopentanoic acid + L-Glutamate (R02199, EC 2.6.1.42). Catalysed by branched-chain amino acid aminotransferase: ilvE_1, ilvE_2.
  L-3-Aminoisobutanoate <=> (S)-Methylmalonate semialdehyde. L-3-Aminoisobutanoate + 2-Oxoglutarate <=> (S)-Methylmalonate semialdehyde + L-Glutamate (R04188, EC 2.6.1.22). Catalysed by 4-aminobutyrate aminotransferase / (S)-3-amino-2-methylpropionate transaminase / 5-aminovalerate transaminase: gabT (DWB77_02220).

The pathway described above: Valine, leucine and isoleucine degradation - Streptomyces hundungensis
KEGG pathway shun00280
Class: Metabolism > Amino acid metabolism
